Ubiquinone biosynthesis in Methylomicrobium album BG8

Class: Cofactor biosynthesis. Proteins placed by automatic annotation (unreviewed entries).

Member: chorismate lyase (EC 4.1.3.40). Genes: ubiC (Metal_1700, H8GMR8)
  chorismate = 4-hydroxybenzoate + pyruvate [RHEA:16505]
Member: 4-hydroxybenzoate polyprenyltransferase (EC 2.5.1.39). Genes: ubiA (Metal_1717, H8GMT5)
  all-trans-octaprenyl diphosphate + 4-hydroxybenzoate = 4-hydroxy-3-(all-trans-octaprenyl)benzoate + diphosphate [RHEA:27782]
Member: 2-methoxy-6-polyprenyl-1,4-benzoquinol methylase (EC 2.1.1.201); demethylmenaquinone methyltransferase (EC 2.1.1.163). Genes: ubiE (Metal_2535, H8GIR2)
  a 2-methoxy-6-(all-trans-polyprenyl)benzene-1,4-diol + S-adenosyl-L-methionine = a 5-methoxy-2-methyl-3-(all-trans-polyprenyl)benzene-1,4-diol + S-adenosyl-L-homocysteine + H(+) [RHEA:28286]
  a 2-demethylmenaquinol + S-adenosyl-L-methionine = a menaquinol + S-adenosyl-L-homocysteine + H(+) [RHEA:42640]
Member: 4-hydroxy-3-polyprenylbenzoate decarboxylase (EC 4.1.1.98). Genes: ubiD (Metal_0362, H8GMH8)
  a 4-hydroxy-3-(all-trans-polyprenyl)benzoate + H(+) = a 2-(all-trans-polyprenyl)phenol + CO2 [RHEA:41680]
Member: 3-demethylubiquinol 3-O-methyltransferase (EC 2.1.1.64); 2-polyprenyl-6-hydroxyphenol methylase (EC 2.1.1.222). Genes: ubiG (Metal_1460, H8GKS3)
  a 3-demethylubiquinol + S-adenosyl-L-methionine = a ubiquinol + S-adenosyl-L-homocysteine + H(+) [RHEA:44380]
  a 3-(all-trans-polyprenyl)benzene-1,2-diol + S-adenosyl-L-methionine = a 2-methoxy-6-(all-trans-polyprenyl)phenol + S-adenosyl-L-homocysteine + H(+) [RHEA:31411]
Other members. Genes: ubiK (Metal_1006, H8GGM9), Metal_3669 (H8GH41), Metal_3670 (H8GH42), ubiJ (Metal_2536, H8GIR3), ubiB (Metal_2537, H8GIR4), Metal_1416 (H8GK77)
